Lipid metabolism > glycerolipid biosynthesis > phosphatidate
Brassica napus, MapMan bin assignment (PLAZA 5.0)

Identifier: 5.2.1
Parent bin: Lipid metabolism > glycerolipid biosynthesis
Child terms with annotated genes: Lipid metabolism > glycerolipid biosynthesis > phosphatidate > plastidial phosphatidate biosynthesis (9); Lipid metabolism > glycerolipid biosynthesis > phosphatidate > endoplasmic reticulum phosphatidate biosynthesis (44); Lipid metabolism > glycerolipid biosynthesis > phosphatidate > mitochondrial lysophosphatidate biosynthesis (8); Lipid metabolism > glycerolipid biosynthesis > phosphatidate > diacylglycerol kinase (23); Lipid metabolism > glycerolipid biosynthesis > phosphatidate > lyso-glycerophospholipid acyltransferase (4)

Lipid metabolism > glycerolipid biosynthesis > phosphatidate > plastidial phosphatidate biosynthesis (9):
- A04p31090
- C07p58030
- C05p39140
- A05p25130
- C05p31600
- A09p34000
- A03p60090
- A08p09320
- C04p68480

Lipid metabolism > glycerolipid biosynthesis > phosphatidate > endoplasmic reticulum phosphatidate biosynthesis (44):
- A05p37940
- A09p50500
- C08p53740
- A09p69180
- C06p24660
- C04p02800
- A05p40520
- A10p30310
- A10p17830
- A04p29210
- C05p32860
- C05p46590
- C06p32940
- C09p70720
- C03p49820
- C04p34800
- C01p45170
- C09p00350
- A08p02930
- C04p09580
- A05p19700
- C02p32210
- C05p56720
- A01p03310
- A05p30710
- C05p00430
- A09p00510
- A05p02360
- C08p33220
- A03p23320
- C05p59630
- A05p07930
- C01p03650
- C03p27850
- BNapus_Darmor_BZH_scaffold_145p00180
- C04p66430
- C03p89930
- A07p29110
- A04p03010
- A02p19660
- A01p35590
- A10p00400
- A07p23560
- C09p53360

Lipid metabolism > glycerolipid biosynthesis > phosphatidate > mitochondrial lysophosphatidate biosynthesis (8):
A03p31340, A09p01410, A10p01160, A10p05170, C03p38260, C05p01190, C05p04780, C09p01530

Lipid metabolism > glycerolipid biosynthesis > phosphatidate > diacylglycerol kinase (23):
- A01p07820
- A02p42970
- A03p03530
- A03p12630
- A03p57770
- A06p30360
- A07p01870
- A08p20220
- A09p12050
- A09p12960
- A09p58640
- C01p08720
- C02p03320
- C02p62920
- C03p03980
- C03p14840
- C03p62670
- C07p04000
- C07p55950
- C08p10650
- C08p41930
- C09p14200
- C09p15350

Lipid metabolism > glycerolipid biosynthesis > phosphatidate > lyso-glycerophospholipid acyltransferase (4):
A02p22330, A07p43940, C02p35870, C06p52570
